# Methane metabolism - Lacipirellula limnantheis
KEGG pathway llh00680
Organism: Lacipirellula limnantheis (Prokaryotes > Bacteria > Planctomycetota > Lacipirellula)
Derived from the reference map by orthology, which does not show that the pathway is active here.
Class: Metabolism > Energy metabolism

Methane is metabolized principally by methanotrophs and methanogens in the global carbon cycle. Methanotrophs consume methane as the only source of carbon, while methanogens produce methane as a metabolic byproduct. Methylotrophs, which are microorganisms that can obtain energy for growth by oxidizing one-carbon compounds, such as methanol and methane, are situated between methanotrophs and methanogens. Methanogens can obtain energy for growth by converting a limited number of substrates to methane under anaerobic conditions. Three types of methanogenic pathways are known: CO2 to methane, methanol to methane, and acetate to methane. Methanogens use 2-mercaptoethanesulfonate (CoM; coenzyme M) as the terminal methyl carrier in methanogenesis and have four enzymes for CoM biosynthesis. Coenzyme B-Coenzyme M heterodisulfide reductase (Hdr), requiring for the final reaction steps of methanogenic pathway, is divided into two types: cytoplasmic HdrABC in most methanogens and membrane-bound HdrED in Methanosarcina species. In methanotrophs and methyltrophs methane is oxidized to form formaldehyde, which is at the diverging point for further oxidation to CO2 for energy source and assimilation for biosynthesis. There are three pathways that convert formaldehyde to C2 or C3 compounds: serine pathway, ribulose monophosphate pathway, and xylulose monophosphate pathway. The first two pathways are found in prokaryotes and the third is found in yeast. As a special case of methylotrophs, various amines can be used as carbon sources in trimethylamine metabolism.

## Formaldehyde assimilation, serine pathway (module M00346, partly present)
1. Glycine => L-Serine. 5,10-Methylenetetrahydrofolate + Glycine + H2O <=> Tetrahydrofolate + L-Serine (R00945, EC 2.1.2.1). Catalysed by glycine hydroxymethyltransferase: glyA (I41_51190).
2. L-Serine => Hydroxypyruvate. L-Serine + Glyoxylate <=> Hydroxypyruvate + Glycine (R00588, EC 2.6.1.45). Catalysed by alanine-glyoxylate transaminase / serine-glyoxylate transaminase / serine-pyruvate transaminase: pucG (I41_14120).
3. Hydroxypyruvate => D-Glycerate. Reaction R01388. No gene is listed for this step.
4. D-Glycerate => 2-Phospho-D-glycerate. D-Glycerate + ATP <=> 2-Phospho-D-glycerate + ADP (R08572, EC 2.7.1.165). Catalysed by glycerate 2-kinase: ttuD (I41_16650).
5. 2-Phospho-D-glycerate <=> Phosphoenolpyruvate. 2-Phospho-D-glycerate <=> Phosphoenolpyruvate + H2O (R00658, EC 4.2.1.11). Catalysed by enolase 1/2/3: eno (I41_42790).
6. Phosphoenolpyruvate => Oxaloacetate. Orthophosphate + Oxaloacetate <=> H2O + Phosphoenolpyruvate + CO2 (R00345, EC 4.1.1.31). Catalysed by phosphoenolpyruvate carboxylase: ppc (I41_16140).
7. Oxaloacetate => (S)-Malate. (S)-Malate + NAD+ <=> Oxaloacetate + NADH + H+ (R00342, EC 1.1.1.37). Catalysed by malate dehydrogenase: mdh (I41_34820).
8. (S)-Malate => L-Malyl-CoA. Reaction R01256. No gene is listed for this step.
9. L-Malyl-CoA => Glyoxylate. Reaction R00473. No gene is listed for this step.
10. Glyoxylate => Glycine. Reaction R00588 (pucG), as in step 2 of module M00346.

## Methanofuran biosynthesis (module M00935, partly present)
1. D-Glyceraldehyde 3-phosphate => (5-Formylfuran-3-yl)methyl phosphate. (5-Formylfuran-3-yl)methyl phosphate + Orthophosphate + 2 H2O <=> 2 D-Glyceraldehyde 3-phosphate (R10935, EC 4.2.3.153). Catalysed by (5-formylfuran-3-yl)methyl phosphate synthase: I41_43990.
2. (5-Formylfuran-3-yl)methyl phosphate => [5-(Aminomethyl)furan-3-yl]methyl phosphate. Reaction R11038. No gene is listed for this step.
3. [5-(Aminomethyl)furan-3-yl]methyl phosphate => [5-(Aminomethyl)furan-3-yl]methyl diphosphate. [5-(Aminomethyl)furan-3-yl]methyl phosphate + ATP <=> [5-(Aminomethyl)furan-3-yl]methyl diphosphate + ADP (R11039, EC 2.7.4.31). Catalysed by 5-(aminomethyl)-3-furanmethanol phosphate kinase: I41_29920.
4. New starting compound: L-Tyrosine => Tyramine. Reaction R00736. No gene is listed for this step.
5. Tyramine => gamma-Glutamyltyramine. ATP + Tyramine + L-Glutamate <=> ADP + Orthophosphate + gamma-Glutamyltyramine (R10902, EC 6.3.4.24). Catalysed by tyramine---L-glutamate ligase: I41_29940.
6. [5-(Aminomethyl)furan-3-yl]methyl diphosphate + gamma-Glutamyltyramine => (4-{4-[2-(gamma-L-Glutamylamino)ethyl]phenoxymethyl}furan-2-yl)methanamine. [5-(Aminomethyl)furan-3-yl]methyl diphosphate + gamma-Glutamyltyramine <=> (4-{4-[2-(gamma-L-Glutamylamino)ethyl]phenoxymethyl}furan-2-yl)methanamine + Diphosphate (R11040, EC 2.5.1.131). Catalysed by (4-(4-[2-(gamma-L-glutamylamino)ethyl]phenoxymethyl)furan-2-yl)methanamine synthase: I41_29930.

## Formaldehyde assimilation, ribulose monophosphate pathway (module M00345, partly present)
1. D-Ribulose 5-phosphate + Formaldehyde <=> D-arabino-Hex-3-ulose 6-phosphate (R05338, EC 4.1.2.43). Catalysed by 3-hexulose-6-phosphate synthase: hxlA (I41_22210).
2. D-arabino-Hex-3-ulose 6-phosphate => D-Fructose 6-phosphate. Reaction R05339. No gene is listed for this step.
3. D-Fructose 6-phosphate => D-Fructose 1,6-bisphosphate. ATP + D-Fructose 6-phosphate <=> ADP + D-Fructose 1,6-bisphosphate (R00756, EC 2.7.1.11). Catalysed by 6-phosphofructokinase 1: pfkA1_1 (I41_02370); ATP-dependent phosphofructokinase / diphosphate-dependent phosphofructokinase: pfkA1_2 (I41_14140), pfkA (I41_42060).
4. D-Fructose 1,6-bisphosphate <=> D-Glyceraldehyde 3-phosphate. D-Fructose 1,6-bisphosphate <=> Glycerone phosphate + D-Glyceraldehyde 3-phosphate (R01068, EC 4.1.2.13). Catalysed by fructose-bisphosphate aldolase, class II: fda (I41_54300).

## Serine biosynthesis, glycerate-3P => serine (module M00020, partly present)
1. 3-Phospho-D-glycerate => 3-Phosphonooxypyruvate. 3-Phospho-D-glycerate + NAD+ <=> 3-Phosphonooxypyruvate + NADH + H+ (R01513, EC 1.1.1.95). Catalysed by D-3-phosphoglycerate dehydrogenase / 2-oxoglutarate reductase: hprA_1 (I41_11020), serA (I41_41690).
2. 3-Phosphonooxypyruvate => O-Phospho-L-serine. O-Phospho-L-serine + 2-Oxoglutarate <=> 3-Phosphonooxypyruvate + L-Glutamate (R04173, EC 2.6.1.52). Catalysed by phosphoserine aminotransferase: serC (I41_41700).
3. O-Phospho-L-serine => L-Serine. Reaction R00582. No gene is listed for this step.

## Further reactions
* CO2 => Formylmethanofuran. Formylmethanofuran + 2 Oxidized ferredoxin + H2O <=> Methanofuran + 2 Reduced ferredoxin + CO2 + 2 H+ (R03015, EC 1.2.7.12). Catalysed by formylmethanofuran dehydrogenase subunit A: fhcA (I41_46270); formylmethanofuran dehydrogenase subunit B: fhcB (I41_46250); formylmethanofuran dehydrogenase subunit C: fhcC (I41_46320).
* Formylmethanofuran => 5-Formyl-5,6,7,8-tetrahydromethanopterin. Formylmethanofuran + 5,6,7,8-Tetrahydromethanopterin <=> Methanofuran + 5-Formyl-5,6,7,8-tetrahydromethanopterin (R03390, EC 2.3.1.101). Catalysed by formylmethanofuran--tetrahydromethanopterin N-formyltransferase: fhcD (I41_05710).
* 5-Formyl-5,6,7,8-tetrahydromethanopterin <=> 5,10-Methenyltetrahydromethanopterin. 5,10-Methenyltetrahydromethanopterin + H2O <=> 5-Formyl-5,6,7,8-tetrahydromethanopterin + H+ (R03464, EC 3.5.4.27). Catalysed by methenyltetrahydromethanopterin cyclohydrolase: mch (I41_11730).
* Acetate <=> Acetyl-CoA. ATP + Acetate + CoA <=> AMP + Diphosphate + Acetyl-CoA (R00235, EC 6.2.1.1). Catalysed by acetyl-CoA synthetase: acsA (I41_14110).
* (2R)-O-Phospho-3-sulfolactate => (2R)-3-Sulfolactate. (2R)-O-Phospho-3-sulfolactate + H2O <=> (2R)-3-Sulfolactate + Orthophosphate (R05789, EC 3.1.3.71). Catalysed by 2-phosphosulfolactate phosphatase: comB (I41_41750).
* (2R)-3-Sulfolactate => 3-Sulfopyruvate. (2R)-3-Sulfolactate + NAD+ <=> 3-Sulfopyruvate + NADH + H+ (R07136, EC 1.1.1.37). Catalysed by malate dehydrogenase: mdh.
* L-Serine => 5,10-Methylenetetrahydromethanopterin. L-Serine + 5,6,7,8-Tetrahydromethanopterin <=> 5,10-Methylenetetrahydromethanopterin + Glycine + H2O (R09099, EC 2.1.2.1). Catalysed by glycine hydroxymethyltransferase: glyA.
* 5,10-Methylenetetrahydromethanopterin => 5,10-Methenyltetrahydromethanopterin. 5,10-Methylenetetrahydromethanopterin + NADP+ <=> 5,10-Methenyltetrahydromethanopterin + NADPH (R08059, EC 1.5.1.-). Catalysed by methylenetetrahydrofolate/methylenetetrahydromethanopterin dehydrogenase (NADP+): mtdA (I41_06160).
* 2-Phospho-D-glycerate <=> 3-Phospho-D-glycerate (R01518, EC 5.4.2.12). Catalysed by 2,3-bisphosphoglycerate-independent phosphoglycerate mutase: I41_12620, I41_50750.
* Formylmethanofuran => Formate. Formylmethanofuran + H2O <=> Formate + Methanofuran (R08060, EC 1.2.7.12). Catalysed by formylmethanofuran dehydrogenase subunit A: fhcA; formylmethanofuran dehydrogenase subunit B: fhcB; formylmethanofuran dehydrogenase subunit C: fhcC.
* 5,6,7,8-Tetrahydromethanopterin + Formaldehyde => 5,10-Methylenetetrahydromethanopterin. 5,6,7,8-Tetrahydromethanopterin + Formaldehyde <=> 5,10-Methylenetetrahydromethanopterin + H2O (R08058, EC 4.2.1.147). Catalysed by 5,6,7,8-tetrahydromethanopterin hydro-lyase: fae_1 (I41_06180), fae_2 (I41_33530).
